Organism: Rothia dentocariosa. Proteins placed by automatic annotation (unreviewed entries).

Other members. Genes: efp (CRM92_01905, A0A2A8D891)

Pathway: polypeptide chain elongation (protein biosynthesis) in Rothia dentocariosa.
